Organism: Zea mays CML228
Source: MaizeGDB_E2P2_CML228 E2P2 pathway table (computationally predicted pathway/genome database)

Steps:
1. D-glucopyranose 6-phosphate <=> α-D-glucopyranose 1-phosphate (EC 5.4.2.2)
   enzyme: phosphoglucomutase (alpha-D-glucose-1,6-bisphosphate-dependent), encoded by Zm00022ab055470, Zm00022ab161360, Zm00022ab218810, Zm00022ab245080, Zm00022ab279430, Zm00022ab311830, Zm00022ab314520
2. dTTP + α-D-glucopyranose 1-phosphate + H+ => dTDP-α-D-glucose + diphosphate (EC 2.7.7.24)
   no enzyme is linked to this step in the database
3. dTDP-α-D-glucose => H2O + dTDP-4-dehydro-6-deoxy-α-D-glucopyranose (EC 4.2.1.46)
   enzyme: dTDP-glucose 4,6-dehydratase, encoded by Zm00022ab266300
4. dTDP-4-dehydro-6-deoxy-α-D-glucopyranose => dTDP-4-dehydro-β-L-rhamnose (EC 5.1.3.13)
   enzyme: dTDP-4-dehydrorhamnose 3,5-epimerase, encoded by Zm00022ab254420
5. dTDP-4-dehydro-β-L-rhamnose + NADPH + H+ => dTDP-β-L-rhamnose + NADP+ (EC 1.1.1.133)
   enzyme: dTDP-4-dehydrorhamnose reductase, encoded by Zm00022ab254420

Genes (9): Zm00022ab055470, Zm00022ab161360, Zm00022ab218810, Zm00022ab245080, Zm00022ab279430, Zm00022ab311830, Zm00022ab314520, Zm00022ab266300, Zm00022ab254420

Pathway name: dTDP-L-rhamnose biosynthesis

Identifier: DTDPRHAMSYN-PWY
Pathway class: dTDP-sugar Biosynthesis
Evidence in the reference record: experimental

Summary (from the reference record of this pathway):
β-L-rhamnopyranose is a deoxysugar that functions as a building block of the glycan component of the lipopolysaccharide present in ECA, the enterobacterial common antigen, and of the O-antigens of many bacterial species [PMID 11114506, 14670712]. L-rhamnose is also a component of the plant cell wall pectic polysaccharides rhamnogalacturonan type I and rhamnogalacturonan type II and is present in diverse plant secondary metabolites including anthocyanins, flavonoids and triterpenoids. L-rhamnose has also been observed in archaebacteria. For example, it is the terminal saccharide of the tetrasaccharide attached to the surface (S)-layer glycoprotein Asn-498 of the halophilic archaeon Haloferax volcanii [PMID 22029420, 24194539, 24831810]. Some bacteria such as the actinomycete Saccharopolyspora spinosa also utilize β-L-rhamnopyranose as a component of secondary metabolites (see spinosyn A biosynthesis for an example) [PMID 11544225] [PMID 19126547]. Like most deoxysugars, β-L-rhamnopyranose is synthesized in the activated form of a nucleotide sugar - dTDP-β-L-rhamnose. However, at least in some plants, such as mung bean (Vigna radiata), both dTDP-β-L-rhamnose and UDP-β-L-rhamnose act as sugar donors for the rhamnosylation of flavonoids [PMID 13864832]. Biosynthesis starts with α-D-glucopyranose 1-phosphate, which is activated by dTTP and converted to dTDP-4-dehydro-6-deoxy-α-D-glucopyranose in two steps. The first enzyme of the pathway, RmlA (RfbA) (EC 2.7.7.24), catalyzes the transfer of a thymidylmonophosphate nucleotide to α-D-glucopyranose 1-phosphate [PMID 11053865]. The second enzyme, RmlB (EC 4.2.1.46), catalyzes the oxidation of the C4 hydroxyl group of the sugar, followed by dehydration [PMID 10666612, 11243820]. These two steps are common in the synthesis of many modified sugars used for O-antigen synthesis (see superpathway of dTDP-glucose-derived O-antigen building blocks biosynthesis). dTDP-4-dehydro-6-deoxy-α-D-glucopyranose is then converted to dTDP-4-dehydro-β-L-rhamnose by the action of RmlC (EC 5.1.3.13) [PMID 10089454, 10802738]. In most organisms this enzyme only participates in β-L-rhamnopyranose production, although in some streptomyces species it also participates in synthesis of dTDP-4-O-demethyl-β-L-noviose (see dTDP-4-O-demethyl-β-L-noviose biosynthesis) [PMID 15752721]. The final enzyme of this pathway, EC 1.1.1.133, dTDP-4-dehydrorhamnose reductase, reduces the carbon at the 4th position, resulting in β-L-rhamnopyranose [PMID 10666586]. The pathway is ubiquitous and highly conserved in both Gram-positive and Gram-negative bacteria. It is also found in plants, fungi, and lower eukaryotes [PMID 27009306]. The last two enzymatic activities (epimerase and reductase) are performed in plants by one bifunctional enzyme, NRS/ER [PMID 15020741].
